Pathway: Lysine biosynthesis - Bacteroides intestinalis
KEGG pathway bis00300
Organism: Bacteroides intestinalis (Prokaryotes > Bacteria > Bacteroidota > Bacteroides)
Projected from a reference pathway through KEGG orthologs, so not all of it need apply to this organism.
Class: Metabolism > Amino acid metabolism

## Lysine biosynthesis, DAP aminotransferase pathway, aspartate => lysine (module M00527, complete in this genome)
1) L-Aspartate => 4-Phospho-L-aspartate. ATP + L-Aspartate <=> ADP + 4-Phospho-L-aspartate (R00480, EC 2.7.2.4). Catalysed by aspartate kinase: DXK01_014030, DXK01_001880; bifunctional aspartokinase / homoserine dehydrogenase 1: thrA (DXK01_008535).
2) 4-Phospho-L-aspartate => L-Aspartate 4-semialdehyde. L-Aspartate 4-semialdehyde + Orthophosphate + NADP+ <=> 4-Phospho-L-aspartate + NADPH + H+ (R02291, EC 1.2.1.11). Catalysed by aspartate-semialdehyde dehydrogenase: DXK01_002770.
3) L-Aspartate 4-semialdehyde => (2S,4S)-4-Hydroxy-2,3,4,5-tetrahydrodipicolinate. L-Aspartate 4-semialdehyde + Pyruvate <=> (2S,4S)-4-Hydroxy-2,3,4,5-tetrahydrodipicolinate + H2O (R10147, EC 4.3.3.7). Catalysed by 4-hydroxy-tetrahydrodipicolinate synthase: DXK01_015820.
4) (2S,4S)-4-Hydroxy-2,3,4,5-tetrahydrodipicolinate => 2,3,4,5-Tetrahydrodipicolinate. 2,3,4,5-Tetrahydrodipicolinate + NAD+ + H2O <=> (2S,4S)-4-Hydroxy-2,3,4,5-tetrahydrodipicolinate + NADH + H+ (R04198, EC 1.17.1.8). Catalysed by 4-hydroxy-tetrahydrodipicolinate reductase: dapB (DXK01_003810). Alternatively: 2,3,4,5-Tetrahydrodipicolinate + NADP+ + H2O <=> (2S,4S)-4-Hydroxy-2,3,4,5-tetrahydrodipicolinate + NADPH + H+ (R04199, EC 1.17.1.8). Catalysed by 4-hydroxy-tetrahydrodipicolinate reductase: dapB.
5) 2,3,4,5-Tetrahydrodipicolinate <=> LL-2,6-Diaminoheptanedioate. LL-2,6-Diaminoheptanedioate + 2-Oxoglutarate <=> 2,3,4,5-Tetrahydrodipicolinate + L-Glutamate + H2O (R07613, EC 2.6.1.83). Catalysed by LL-diaminopimelate aminotransferase: DXK01_015390, DXK01_000870.
6) LL-2,6-Diaminoheptanedioate <=> meso-2,6-Diaminoheptanedioate (R02735, EC 5.1.1.7). Catalysed by diaminopimelate epimerase: DXK01_015395.
7) meso-2,6-Diaminoheptanedioate => L-Lysine. meso-2,6-Diaminoheptanedioate <=> L-Lysine + CO2 (R00451, EC 4.1.1.20). Catalysed by diaminopimelate decarboxylase: lysA (DXK01_014035).

## Further reactions
- N-Succinyl-2-L-amino-6-oxoheptanedioate <=> N-Succinyl-LL-2,6-diaminoheptanedioate. N-Succinyl-LL-2,6-diaminoheptanedioate + 2-Oxoglutarate <=> N-Succinyl-2-L-amino-6-oxoheptanedioate + L-Glutamate (R04475, EC 2.6.1.17). Catalysed by acetylornithine/N-succinyldiaminopimelate aminotransferase: DXK01_002170.
- L-2-Amino-6-oxoheptanedioate <=> meso-2,6-Diaminoheptanedioate. meso-2,6-Diaminoheptanedioate + NADP+ + H2O <=> L-2-Amino-6-oxoheptanedioate + Ammonia + NADPH + H+ (R02755, EC 1.4.1.16). Catalysed by diaminopimelate dehydrogenase: DXK01_021815.
- meso-2,6-Diaminoheptanedioate => UDP-N-acetylmuramoyl-L-alanyl-gamma-D-glutamyl-meso-2,6-diaminopimelate. ATP + UDP-N-acetylmuramoyl-L-alanyl-D-glutamate + meso-2,6-Diaminoheptanedioate <=> ADP + Orthophosphate + UDP-N-acetylmuramoyl-L-alanyl-gamma-D-glutamyl-meso-2,6-diaminopimelate (R02788, EC 6.3.2.13). Catalysed by UDP-N-acetylmuramoyl-L-alanyl-D-glutamate--2,6-diaminopimelate ligase: DXK01_003190.
- UDP-N-acetylmuramoyl-L-alanyl-gamma-D-glutamyl-meso-2,6-diaminopimelate => UDP-N-acetylmuramoyl-L-alanyl-D-glutamyl-6-carboxy-L-lysyl-D-alanyl-D-alanine. ATP + UDP-N-acetylmuramoyl-L-alanyl-gamma-D-glutamyl-meso-2,6-diaminopimelate + D-Alanyl-D-alanine <=> ADP + Orthophosphate + UDP-N-acetylmuramoyl-L-alanyl-D-glutamyl-6-carboxy-L-lysyl-D-alanyl-D-alanine (R04617, EC 6.3.2.10). Catalysed by Alr-MurF fusion protein: DXK01_009695; UDP-N-acetylmuramoyl-tripeptide--D-alanyl-D-alanine ligase: DXK01_002730.
- L-Homoserine <=> L-Aspartate 4-semialdehyde. L-Homoserine + NAD+ <=> L-Aspartate 4-semialdehyde + NADH + H+ (R01773, EC 1.1.1.3). Catalysed by bifunctional aspartokinase / homoserine dehydrogenase 1: thrA.
- L-Homoserine <=> L-Aspartate 4-semialdehyde. L-Homoserine + NADP+ <=> L-Aspartate 4-semialdehyde + NADPH + H+ (R01775, EC 1.1.1.3). Catalysed by bifunctional aspartokinase / homoserine dehydrogenase 1: thrA.

## Modules complete in this genome
- Lysine biosynthesis, DAP dehydrogenase pathway, aspartate => lysine (M00526)
- Lysine biosynthesis, DAP aminotransferase pathway, aspartate => lysine (M00527)
